Organism: Shewanella insulae. Proteins placed by automatic annotation (unreviewed entries).

Member: molybdopterin synthase (EC 2.8.1.12). Genes: moaE (GNT65_09850, A0A6L7HXB1)
  2 [molybdopterin-synthase sulfur-carrier protein]-C-terminal-Gly-aminoethanethioate + cyclic pyranopterin phosphate + H2O = molybdopterin + 2 [molybdopterin-synthase sulfur-carrier protein]-C-terminal Gly-Gly + 2 H(+) [RHEA:26333]
Member: molybdopterin adenylyltransferase (EC 2.7.7.75). Genes: GNT65_16650 (A0A6L7I144)
  molybdopterin + ATP + H(+) = adenylyl-molybdopterin + diphosphate [RHEA:31331]
Member: molybdopterin molybdotransferase (EC 2.10.1.1). Genes: moeA (GNT65_09620, A0A6L7HZ19), GNT65_13255 (A0A6L7I2T0)
  adenylyl-molybdopterin + molybdate = Mo-molybdopterin + AMP + H(+) [RHEA:35047]
Member: GTP 3',8-cyclase (EC 4.1.99.22). Genes: moaA (GNT65_09830, A0A6L7HXJ3), moaA (GNT65_13260, A0A6L7HZ68)
  GTP + AH2 + S-adenosyl-L-methionine = (8S)-3',8-cyclo-7,8-dihydroguanosine 5'-triphosphate + 5'-deoxyadenosine + L-methionine + A + H(+) [RHEA:49576]
Member: cyclic pyranopterin monophosphate synthase (EC 4.6.1.17). Genes: moaC (GNT65_09840, A0A6L7HXB9)
  (8S)-3',8-cyclo-7,8-dihydroguanosine 5'-triphosphate = cyclic pyranopterin phosphate + diphosphate [RHEA:49580]
Other members. Genes: moaB (GNT65_09835, A0A6L7HXD9), moaD (GNT65_09845, A0A6L7I0Q2)

Pathway: molybdopterin biosynthesis (cofactor biosynthesis) in Shewanella insulae.
